Depolymerization of the Nuclear Lamina

Organism: Mus musculus
Source: Reactome R-MMU-4419969

Inferred computationally, by protein orthology, from the curated human pathway; names of forms and residue numbers follow that pathway's proteins.

Evidence (PubMed): 22986494, 23212477, 19494125, 8463284, 2344612, 8034666, 2188731, 2188730, 19494126, 22134922, 21413788

Parent pathway: Nuclear Envelope Breakdown

Steps in order:

1. CDK1 phosphorylates LPIN
Equation: ATP [nucleoplasm] + LPIN [nuclear envelope] -> ADP [nucleoplasm] + p-S106-LPIN [nucleoplasm]
Catalyst: CCNB1:p-T161-CDK1 [nucleoplasm], cyclin-dependent protein serine/threonine kinase activity (EC 2.7.11.22)
Where:
  LPIN = any of LPIN1, LPIN2, LPIN3
  p-S106-LPIN = any of phospho-Lpin1, phospho-Lpin2, phospho-Lpin3
  phospho-Lpin1: with O-phospho-L-serine at 106
  phospho-Lpin2: with O-phospho-L-serine at 106
  phospho-Lpin3: with O-phospho-L-serine at 106
  CCNB1:p-T161-CDK1 = complex of CCNB1, p-T161-CDK1 (Cdk1)
  p-T161-CDK1 (Cdk1): with O-phospho-L-threonine at 161
Evidence (PubMed): 18694939, 21081492, 20876142
Follows, from another pathway: Dephosphorylation of nuclear Cyclin B1:phospho-Cdc2 (Thr 14, Tyr15) complexes by Cdc25 phosphatases (in Cyclin A/B1/B2 associated events during G2/M transition)
Followed by: step 2

2. CTDNEP1:CNEP1R1 dephosphorylates LPIN
Equation: p-S106-LPIN [nucleoplasm] + H2O [nucleoplasm] -> LPIN [nuclear envelope] + Pi [nucleoplasm]
Catalyst: CTDNEP1:CNEP1R1 [nuclear envelope], protein serine/threonine phosphatase activity (active unit: Ctdnep1) (EC 3.1.3.16)
Where:
  CTDNEP1:CNEP1R1 = complex of Ctdnep1, Cnep1r1
Evidence (PubMed): 22986494, 17420445, 18694939, 19494125, 21081492, 15889145, 22134922, 19494126, 21413788, 20876142
Followed by: step 3

3. LPIN catalyzes conversion of phosphatidic acid to diacylglycerol
Equation: Phosphatidic acid [nuclear envelope] + H2O [nucleoplasm] -> DAG [nuclear envelope] + Pi [nucleoplasm]
Catalyst: LPIN [nuclear envelope], phosphatidate phosphatase activity (EC 3.1.3.4)
Where:
  Phosphatidic acid = 1,2-diacyl-sn-glycerol 3-phosphate(2-)
  DAG = 1,2-diacyl-sn-glycerol
Evidence (PubMed): 17158099, 18694939
Followed by: step 4

4. DAG and Ca+2 bind to PKC and tether it to membrane
Equation: DAG [nuclear envelope] + Ca2+ [nucleoplasm] + p-PKCA, p-PKCB [nucleoplasm] -> DAG:active PKC:Ca+2 [nuclear envelope]
Where:
  p-PKCA, p-PKCB = any of p-T500,T642,S661-PRKCB (Prkcb), p-T497,T638,S657-PRKCA (Prkca)
  p-T500,T642,S661-PRKCB (Prkcb): with O-phospho-L-threonine at 500, O-phospho-L-serine at 661, O-phospho-L-threonine at 642
  p-T497,T638,S657-PRKCA (Prkca): with O-phospho-L-threonine at 497, O-phospho-L-threonine at 638, O-phospho-L-serine at 657
  DAG:active PKC:Ca+2 = complex of DAG, Ca2+, p-PKCA, p-PKCB
Evidence (PubMed): 22986494, 16861033
Follows, from another pathway: PKC autophosphorylates (in VEGFR2 mediated cell proliferation)
Followed by: step 5

5. Depolymerization of lamin filaments after PKC-mediated phosphorylation
Equation: ATP [nucleoplasm] + EMD/TMPO/LEMD3/LEMD2:Lamin filaments [nuclear envelope] -> ADP [nucleoplasm] + EMD/ TMPO/ LEMD3/ LEMD2 [nuclear envelope] + p-S395-Lamin dimers [nucleoplasm]
Catalyst: DAG:active PKC:Ca+2 [nuclear envelope], calcium,diacylglycerol-dependent serine/threonine kinase activity (active unit: p-PKCA, p-PKCB) (EC 2.7.11.13)
Where:
  EMD/TMPO/LEMD3/LEMD2:Lamin filaments = complex of EMD/ TMPO/ LEMD3/ LEMD2, Lamin filaments
  EMD/ TMPO/ LEMD3/ LEMD2 = any of EMD, Rbm39(1-911)
  p-S395-Lamin dimers = any of p-S395-Lamin A dimer, p-S395-Lamin C dimer, p-S395, S405-Lamin B1 dimer
  p-S395-Lamin A dimer = complex of 2 phospho-Lmna(1-646) {O-phospho-L-serine at 395}
  p-S395-Lamin C dimer = complex of 2 phospho-Lmna(1-572) {O-phospho-L-serine at 395}
  p-S395, S405-Lamin B1 dimer = complex of 2 phospho-Lmnb1 {O-phospho-L-serine at 395, O-phospho-L-serine at 405}
Evidence (PubMed): 22986494, 8463284, 8034666
Follows, from another pathway: VRK1/VRK2 phosphorylate BANF1 (in Nuclear Envelope Breakdown)
Followed by: step 6

6. CDK1 phosphorylates lamins and facilitates depolymerization of lamin filaments
Equation: ATP + p-S395-Lamin dimers -> ADP + p-S22/23, S395-Lamin dimers
Compartment: nucleoplasm
Catalyst: CCNB1:p-T161-CDK1, cyclin-dependent protein serine/threonine kinase activity (EC 2.7.11.22)
Where:
  p-S22/23, S395-Lamin dimers = any of p-S22, S395-Lamin A dimer, p-S22, S395-Lamin C dimer, p-S23, S395, S405-Lamin B1 dimer
  p-S22, S395-Lamin A dimer = complex of 2 phospho-Lmna(1-646) {O-phospho-L-serine at 22, O-phospho-L-serine at 395}
  p-S22, S395-Lamin C dimer = complex of 2 phospho-Lmna(1-572) {O-phospho-L-serine at 22, O-phospho-L-serine at 395}
  p-S23, S395, S405-Lamin B1 dimer = complex of 2 phospho-Lmnb1 {O-phospho-L-serine at 23, O-phospho-L-serine at 395, O-phospho-L-serine at 405}
Evidence (PubMed): 22986494, 2344612, 2188731, 2188730

Participating genes (13): Ccnb1, Cdk1, Cnep1r1, Ctdnep1, Emd, Lmna, Lmnb1, Lpin1, Lpin2, Lpin3, Prkca, Prkcb, Rbm39